Organism: Apteryx owenii. Proteins placed by automatic annotation (unreviewed entries).

Sub-pathway: FAD from FMN
Step 1 of 1: FAD synthase (EC 2.7.7.2). Genes: ENSAOWG00000017852.1 (A0A8B9QDY4)
  FMN + ATP + H(+) = FAD + diphosphate [RHEA:17237]

Pathway: FAD biosynthesis (cofactor biosynthesis) in Apteryx owenii.
